Aldosterone synthesis and secretion - Felis catus (domestic cat)
KEGG pathway fca04925
Organism: Felis catus (domestic cat) (Eukaryotes > Animals > Mammals > Carnivora)
Projected from a reference pathway through KEGG orthologs, so not all of it need apply to this organism.
Class: Organismal Systems > Endocrine system

Aldosterone is a steroid hormone synthesized in and secreted from the outer layer of the adrenal cortex, the zona glomerulosa. Aldosterone plays an important role in the regulation of systemic blood pressure through the absorption of sodium and water. Angiotensin II (Ang II), potassium (K+) and adrenocorticotropin (ACTH) are the main extracellular stimuli which regulate aldosterone secretion. These physiological agonists all converge on two major intracellular signaling pathways: calcium (Ca2+) mobilization and an increase in cAMP production. The increase in cytosolic calcium levels activates calcium/calmodulin- dependent protein kinases (CaMK), and the increased cAMP levels stimulate the activity of cAMP-dependent protein kinase, or protein kinase A (PKA). The activated CaMK, and possibly PKA, activates transcription factors (NURR1 and NGF1B, CREB) to induce StAR and CYP11B2 expression, the early and late rate- limiting steps in aldosterone biosynthesis, respectively, thereby stimulating aldosterone secretion.

[Interactions and regulation (reference wiring, genes placed by orthology)]
AGT activates AGTR1.
AGTR1 activates GNAQ/GNA11.
GNAQ/GNA11 activates PLCB4 group (PLCB4, PLCB2, PLCB1, PLCB3).
PLCB4 group activates D-myo-Inositol 1,4,5-trisphosphate and Diacylglycerol.
PLCB4 group indirectly inhibits KCNK3/KCNK9.
D-myo-Inositol 1,4,5-trisphosphate activates ITPR1/ITPR2/ITPR3.
Diacylglycerol activates PRKCA group (PRKCA, PRKCB, PRKCG, PRKCE).
PRKCA group acts indirectly on PRKD1/PRKD2/PRKD3 (phosphorylation).
PRKD1/PRKD2/PRKD3 activates the complex of ATF1 + ATF2 group (ATF2, ATF4, CREB3L1, CREB3L3, CREB3, CREB3L2, CREB3L4, CREB5, ATF6B) by phosphorylation.
Calcium cation activates CALM2 group (CALM2, CALML6, CALM3, CALM1, CALML4, 101097703 [CALM], 101099307 [CALM], 102902667 [CALM], 111556187 [CALM]).
CALM2 group activates CAMK1 group (CAMK1, CAMK1G, CAMK1D, CAMK2A, CAMK2G, CAMK2D, CAMK2B, CAMK4).
CAMK1 group activates the complex of ATF1 + ATF2 group by phosphorylation.
NR4A2 induces expression of STAR.
NR4A1 induces expression of STAR.
ATF2 group induces expression of STAR.
POMC is linked to MC2R (relation type not given).
MC2R activates 101098453 [GNAS]/102900772 [GNAS].
101098453 [GNAS]/102900772 [GNAS] activates ADCY1 group (ADCY1, ADCY2, ADCY3, ADCY4, ADCY5, ADCY6, ADCY7, ADCY8, ADCY9).
ADCY1 group activates 3',5'-Cyclic AMP.
3',5'-Cyclic AMP activates PRKACA/PRKACB.
PRKACA/PRKACB activates the complex of ATF1 + ATF2 group by phosphorylation.
NPPA activates NPR1.
NPR1 activates 3',5'-Cyclic GMP.
3',5'-Cyclic GMP activates PDE2A.

[Genes]
HSD3B2 (100616070): 3 beta-hydroxysteroid dehydrogenase/Delta 5-->4-isomerase type 2 [K00070; EC 1.1.1.145, 5.3.3.1]
CYP11A1 (101085980): cholesterol side-chain cleavage enzyme [K00498; EC 1.14.15.6]
CYP21A2 (101094596): steroid 21-hydroxylase [K00513; EC 1.14.14.16]
ATP1A3 (101083636): sodium/potassium-transporting ATPase subunit alpha-3 isoform X1 [K01539; EC 7.2.2.13]
ATP1A1 (101083695): sodium/potassium-transporting ATPase subunit alpha-1 [K01539; EC 7.2.2.13]
ATP1A4 (101096375): sodium/potassium-transporting ATPase subunit alpha-4 isoform X1 [K01539; EC 7.2.2.13]
101096785: sodium/potassium-transporting ATPase subunit alpha-2 [K01539; EC 7.2.2.13]
ATP1B1 (101081858): sodium/potassium-transporting ATPase subunit beta-1 [K01540]
ATP1B4 (101087210): LOW QUALITY PROTEIN: protein ATP1B4 [K01540]
ATP1B3 (101097586): sodium/potassium-transporting ATPase subunit beta-3 [K01540]
ATP1B2 (101100258): sodium/potassium-transporting ATPase subunit beta-2 isoform X3 [K01540]
CALM2 (101081534): calmodulin-2 [K02183]
CALML6 (101086824): calmodulin-like protein 6 isoform X1 [K02183]
CALM3 (101091063): calmodulin-3 isoform X1 [K02183]
CALM1 (101094679): calmodulin-1 [K02183]
101097703: calmodulin-alpha-like [K02183]
101099307: calmodulin-like protein 3 [K02183]
CALML4 (101100214): calmodulin-like protein 4 isoform X1 [K02183]
102902667: calmodulin-like [K02183]
111556187: calmodulin-like protein 4 [K02183]
PRKCA (101086433): protein kinase C alpha type isoform X1 [K02677; EC 2.7.11.13]
AGTR1 (101082936): type-1 angiotensin II receptor [K04166]
MC2R (692350): adrenocorticotropic hormone receptor [K04200]
PRKACA (101090494): cAMP-dependent protein kinase catalytic subunit alpha isoform X3 [K04345; EC 2.7.11.11]
PRKACB (101095353): cAMP-dependent protein kinase catalytic subunit beta isoform X1 [K04345; EC 2.7.11.11]
ATF4 (101084297): cyclic AMP-dependent transcription factor ATF-4 [K04374]
ATF2 (101090884): LOW QUALITY PROTEIN: cyclic AMP-dependent transcription factor ATF-2 [K04450]
NR4A1 (101097902): nuclear receptor subfamily 4 group A member 1 [K04465]
CAMK2A (101084342): calcium/calmodulin-dependent protein kinase type II subunit alpha isoform X1 [K04515; EC 2.7.11.17]
CAMK2G (101098090): calcium/calmodulin-dependent protein kinase type II subunit gamma isoform X16 [K04515; EC 2.7.11.17]
CAMK2D (101098221): calcium/calmodulin-dependent protein kinase type II subunit delta isoform X5 [K04515; EC 2.7.11.17]
CAMK2B (101098615): calcium/calmodulin-dependent protein kinase type II subunit beta isoform X1 [K04515; EC 2.7.11.17]
101098453: LOW QUALITY PROTEIN: guanine nucleotide-binding protein G(s) subunit alpha isoforms XLas [K04632]
102900772: neuroendocrine secretory protein 55 [K04632]
GNAQ (101094708): guanine nucleotide-binding protein G(q) subunit alpha isoform X2 [K04634]
GNA11 (101086541): guanine nucleotide-binding protein subunit alpha-11 [K04635]
CACNA1C (101082923): LOW QUALITY PROTEIN: voltage-dependent L-type calcium channel subunit alpha-1C [K04850]
CACNA1D (101088394): voltage-dependent L-type calcium channel subunit alpha-1D isoform X12 [K04851]
CACNA1F (101080870): voltage-dependent L-type calcium channel subunit alpha-1F isoform X1 [K04853]
CACNA1G (101098757): voltage-dependent T-type calcium channel subunit alpha-1G isoform X1 [K04854]
CACNA1H (101090071): voltage-dependent T-type calcium channel subunit alpha-1H isoform X1 [K04855]
CACNA1I (101097569): voltage-dependent T-type calcium channel subunit alpha-1I isoform X1 [K04856]
CACNA1S (654399): voltage-dependent L-type calcium channel subunit alpha-1S [K04857]
KCNK3 (101082745): potassium channel subfamily K member 3 [K04914]
KCNK9 (101084682): potassium channel subfamily K member 9 [K04919]
ITPR1 (101100546): inositol 1,4,5-trisphosphate receptor type 1 isoform X3 [K04958]
ITPR2 (101101230): inositol 1,4,5-trisphosphate receptor type 2 isoform X1 [K04959]
ITPR3 (101087993): LOW QUALITY PROTEIN: inositol 1,4,5-trisphosphate receptor type 3 [K04960]
KCNJ5 (101091726): G protein-activated inward rectifier potassium channel 4 [K04999]
POMC (101087223): pro-opiomelanocortin [K05228]
ATP2B2 (101087822): plasma membrane calcium-transporting ATPase 2 isoform X1 [K05850; EC 7.2.2.10]
ATP2B1 (101098392): plasma membrane calcium-transporting ATPase 1 isoform X2 [K05850; EC 7.2.2.10]
ATP2B3 (101101451): plasma membrane calcium-transporting ATPase 3 isoform X1 [K05850; EC 7.2.2.10]
ATP2B4 (101101538): plasma membrane calcium-transporting ATPase 4 isoform X1 [K05850; EC 7.2.2.10]
PLCB4 (101090005): 1-phosphatidylinositol 4,5-bisphosphate phosphodiesterase beta-4 isoform X1 [K05858; EC 3.1.4.11]
PLCB2 (101090942): 1-phosphatidylinositol 4,5-bisphosphate phosphodiesterase beta-2 isoform X1 [K05858; EC 3.1.4.11]
PLCB1 (101092262): 1-phosphatidylinositol 4,5-bisphosphate phosphodiesterase beta-1 isoform X1 [K05858; EC 3.1.4.11]
PLCB3 (101092961): 1-phosphatidylinositol 4,5-bisphosphate phosphodiesterase beta-3 isoform X1 [K05858; EC 3.1.4.11]
CAMK4 (101095400): calcium/calmodulin-dependent protein kinase type IV isoform X1 [K05869; EC 2.7.11.17]
PRKD1 (101080543): serine/threonine-protein kinase D1 isoform X1 [K06070; EC 2.7.11.13]
PRKD2 (101100101): serine/threonine-protein kinase D2 isoform X2 [K06070; EC 2.7.11.13]
PRKD3 (101100883): serine/threonine-protein kinase D3 [K06070; EC 2.7.11.13]
LIPE (751818): hormone-sensitive lipase isoform X2 [K07188; EC 3.1.1.79]
ADCY1 (101101375): adenylate cyclase type 1 [K08041; EC 4.6.1.1]
ADCY2 (101094327): adenylate cyclase type 2 isoform X1 [K08042; EC 4.6.1.1]
ADCY3 (101088157): adenylate cyclase type 3 isoform X1 [K08043; EC 4.6.1.1]
ADCY4 (101097735): adenylate cyclase type 4 [K08044; EC 4.6.1.1]
ADCY5 (101100749): adenylate cyclase type 5 isoform X2 [K08045; EC 4.6.1.1]
ADCY6 (101091211): adenylate cyclase type 6 isoform X2 [K08046; EC 4.6.1.1]
ADCY7 (101094148): adenylate cyclase type 7 isoform X1 [K08047; EC 4.6.1.1]
ADCY8 (101087555): adenylate cyclase type 8 isoform X1 [K08048; EC 4.6.1.1]
ADCY9 (101095942): adenylate cyclase type 9 [K08049; EC 4.6.1.1]
NR4A2 (101089537): nuclear receptor subfamily 4 group A member 2 isoform X1 [K08558]
CAMK1 (101084178): calcium/calmodulin-dependent protein kinase type 1 isoform X2 [K08794; EC 2.7.11.17]
CAMK1G (101089070): calcium/calmodulin-dependent protein kinase type 1G isoform X2 [K08794; EC 2.7.11.17]
CAMK1D (101097250): calcium/calmodulin-dependent protein kinase type 1D isoform X1 [K08794; EC 2.7.11.17]
CREB5 (101084784): cyclic AMP-responsive element-binding protein 5 isoform X7 [K09047]
CREB3L1 (101087097): cyclic AMP-responsive element-binding protein 3-like protein 1 [K09048]
CREB3L3 (101089838): cyclic AMP-responsive element-binding protein 3-like protein 3 isoform X1 [K09048]
CREB3 (101093555): cyclic AMP-responsive element-binding protein 3 [K09048]
CREB3L2 (101100293): cyclic AMP-responsive element-binding protein 3-like protein 2 isoform X1 [K09048]
CREB3L4 (101100442): cyclic AMP-responsive element-binding protein 3-like protein 4 isoform X2 [K09048]
ATF6B (101094849): cyclic AMP-dependent transcription factor ATF-6 beta isoform X4 [K09049]
ATF1 (101088253): cyclic AMP-dependent transcription factor ATF-1 isoform X1 [K09053]
AGT (101093714): angiotensinogen [K09821]
NPR1 (101080682): LOW QUALITY PROTEIN: atrial natriuretic peptide receptor 1 [K12323; EC 4.6.1.2]
NPPA (101100575): natriuretic peptides A [K12334]
LDLR (101080362): low-density lipoprotein receptor isoform X2 [K12473]
DAGLA (101082946): diacylglycerol lipase-alpha isoform X1 [K13806; EC 3.1.1.116]
DAGLB (101101020): diacylglycerol lipase-beta isoform X1 [K13806; EC 3.1.1.116]
SCARB1 (101083715): scavenger receptor class B member 1 isoform X2 [K13885]
ORAI1 (101096922): calcium release-activated calcium channel protein 1 [K16056]
STAR (100616071): steroidogenic acute regulatory protein, mitochondrial [K16931]
PRKCE (101100958): protein kinase C epsilon type isoform X1 [K18050; EC 2.7.11.13]
PDE2A (101083366): cGMP-dependent 3',5'-cyclic phosphodiesterase isoform X2 [K18283; EC 3.1.4.17]
PRKCB (101088970): protein kinase C beta type isoform X3 [K19662; EC 2.7.11.13]
PRKCG (101082196): protein kinase C gamma type [K19663; EC 2.7.11.13]
